L-lysine degradation X in Roseitalea porphyridii
Subsystem of Roseitalea-porphyridii (paromita98/RECONSTRUCTION-OF-GENOME-SCALE-METABOLIC-MODEL), a genome-scale metabolic model of Roseitalea porphyridii. It holds 9 reactions and 24 genes.

1. L-lysine carboxy-lyase (cadaverine-forming) (rxn00322_c0), EC 4.1.1.18
   H+ + L-Lysine → CO2 + Cadaverine  (cytosol)

2. 3-aminopropanal:NAD+ oxidoreductase (rxn00653_c0), EC 1.2.1.3, 1.1.1.70
   2 H+ + NADH + beta-Alanine ⇌ H2O + NAD + 3-Aminopropanal  (cytosol)
   Genes: NZ_CP036532_1_1265328_1263973 or NZ_CP036532_1_2038273_2039709 or NZ_CP036532_1_2249264_2247795 or NZ_CP036532_1_2904994_2906442 or NZ_CP036532_1_3110084_3108684 or NZ_CP036532_1_3247791_3246301 or NZ_CP036532_1_3283718_3282306 or NZ_CP036532_1_577735_579153 or NZ_CP036532_1_674118_675515

3. putrescine:2-oxoglutarate aminotransferase (rxn00856_c0), EC 2.6.1.82
   2-Oxoglutarate + Putrescine → L-Glutamate + 4-Aminobutanal  (cytosol)
   Genes: NZ_CP036532_1_2468854_2470080 or NZ_CP036532_1_2603851_2602625 or NZ_CP036532_1_404547_403453

4. 5-Aminopentanoate:2-oxoglutarate aminotransferase (rxn01631_c0), EC 2.6.1.48
   2-Oxoglutarate + 5-Aminopentanoate ⇌ L-Glutamate + 5-Oxopentanoate  (cytosol)
   Genes: NZ_CP036532_1_404604_403465

5. glutarate-semialdehyde:NAD+ oxidoreductase (rxn01729_c0), EC 1.2.1.20
   H2O + NAD + 5-Oxopentanoate ⇌ 2 H+ + NADH + Glutarate  (cytosol)
   Genes: NZ_CP036532_1_1265301_1263973 or NZ_CP036532_1_2038252_2039673 or NZ_CP036532_1_2249264_2247795 or NZ_CP036532_1_2904994_2906442 or NZ_CP036532_1_3247845_3246343 or NZ_CP036532_1_3283718_3282306 or NZ_CP036532_1_577726_579150 or NZ_CP036532_1_674106_675512 or NZ_CP036532_1_830652_829303

6. 4-aminobutanal:NAD+ 1-oxidoreductase (rxn01851_c0), EC 1.2.1.3, 1.1.1.70
   H2O + NAD + 4-Aminobutanal → 2 H+ + NADH + GABA  (cytosol)
   Genes: NZ_CP036532_1_1265319_1264015 or NZ_CP036532_1_2038252_2039673 or NZ_CP036532_1_2249264_2247795 or NZ_CP036532_1_2904994_2906442 or NZ_CP036532_1_3110084_3108684 or NZ_CP036532_1_3247791_3246301 or NZ_CP036532_1_3283739_3282312 or NZ_CP036532_1_577735_579153 or NZ_CP036532_1_674118_675515

7. rxn05118 (rxn05118_c0), EC 2.6.1.82
   4-Aminobutanal ⇌ H2O + 1-Pyrroline  (cytosol)
   Genes: NZ_CP036532_1_2468854_2470080 or NZ_CP036532_1_2603851_2602625 or NZ_CP036532_1_404547_403453

8. 1-pyrroline dehydrogenase (rxn13788_c0), EC 1.2.1.19, 1.5.1.35
   2 H2O + NAD + 1-Pyrroline → 2 H+ + NADH + GABA  (cytosol)
   Genes: NZ_CP036532_1_2249165_2247795 or NZ_CP036532_1_3247791_3246301 or NZ_CP036532_1_3283739_3282312 or NZ_CP036532_1_577735_579153 or NZ_CP036532_1_674106_675512

9. succinyl-CoA:3-hydroxy-3-methylglutarate CoA-transferase (rxn01503_c0), EC 2.8.3.13
   Succinyl-CoA + Meglutol ⇌ Succinate + HMG-CoA  (cytosol)
   Genes: NZ_CP036532_1_1037408_1036143 or NZ_CP036532_1_3237983_3236841

Genes: NZ_CP036532_1_1265328_1263973, NZ_CP036532_1_2038273_2039709, NZ_CP036532_1_2249264_2247795, NZ_CP036532_1_2904994_2906442, NZ_CP036532_1_3110084_3108684, NZ_CP036532_1_3247791_3246301, NZ_CP036532_1_3283718_3282306, NZ_CP036532_1_577735_579153, NZ_CP036532_1_674118_675515, NZ_CP036532_1_2468854_2470080, NZ_CP036532_1_2603851_2602625, NZ_CP036532_1_404547_403453, NZ_CP036532_1_1037408_1036143, NZ_CP036532_1_3237983_3236841, NZ_CP036532_1_404604_403465, NZ_CP036532_1_1265301_1263973, NZ_CP036532_1_2038252_2039673, NZ_CP036532_1_3247845_3246343, NZ_CP036532_1_577726_579150, NZ_CP036532_1_674106_675512, NZ_CP036532_1_830652_829303, NZ_CP036532_1_1265319_1264015, NZ_CP036532_1_3283739_3282312, NZ_CP036532_1_2249165_2247795